Carbohydrate-active enzymes of one genome, by CAZy family (locus or protein name [GenBank protein]).
Glycoside Hydrolases (GH) in 76 proteins; GlycosylTransferases (GT) in 40 proteins; Polysaccharide Lyases (PL) in 3 proteins; Carbohydrate Esterases (CE) in 7 proteins; Carbohydrate-Binding Modules (CBM) in 15 proteins

GH2 (2): APZ20_14385 (fragment) [ALZ72500.1]; APZ20_14645 [ALZ72544.1]
GH3 (6): APZ20_14230 [ALZ74151.1]; APZ20_02910 [ALZ70620.1]; APZ20_14650 [ALZ72545.1]; APZ20_01635 [ALZ73922.1]; APZ20_10015 [ALZ74087.1]; APZ20_09990 [ALZ74085.1]
GH5 (3): APZ20_22265 [ALZ73783.1]; APZ20_22260 [ALZ73782.1]; APZ20_22270 [ALZ74296.1]
GH5+CBM2 (1): APZ20_03480 [ALZ73956.1]
GH5+CBM63 (1): APZ20_03380 [ALZ70697.1]
GH6 (1): APZ20_03385 [ALZ70698.1]
GH10 (3): APZ20_01605 [ALZ70401.1]; APZ20_01595 (fragment) [ALZ70399.1]; APZ20_01600 (fragment) [ALZ70400.1]
GH12 (1): APZ20_18000 [ALZ74215.1]
GH13 (4): APZ20_00860 [ALZ70285.1]; APZ20_17935 [ALZ73091.1]; APZ20_00855 [ALZ70284.1]; APZ20_00515 [ALZ70228.1]
GH15 (2): APZ20_21335 [ALZ73637.1]; APZ20_15415 [ALZ72671.1]
GH16 (1): APZ20_16805 (fragment) [ALZ72896.1]
GH18 (1): APZ20_14635 [ALZ72542.1]
GH20 (1): APZ20_14640 [ALZ72543.1]
GH23 (2): APZ20_19400 [ALZ74237.1]; APZ20_12545 [ALZ72197.1]
GH23+CBM50 (2): APZ20_18210 [ALZ73135.1]; APZ20_07020 [ALZ71285.1]
GH28 (1): APZ20_12220 [ALZ74115.1]
GH29 (1): APZ20_14630 [ALZ72541.1]
GH29+CBMnc+CBM32 (1): APZ20_14395 [ALZ72502.1]
GH30 (1): APZ20_05180 [ALZ70992.1]
GH31 (1): APZ20_08820 [ALZ71575.1]
GH33 (1): APZ20_14740 [ALZ72559.1]
GH35 (4): APZ20_07730 (fragment) [ALZ71395.1]; APZ20_14715 [ALZ72556.1]; APZ20_07735 (fragment) [ALZ71396.1]; APZ20_07720 (fragment) [ALZ71393.1]
GH37 (1): APZ20_03420 (TreA) [ALZ70703.1]
GH43 (3): APZ20_07770 [ALZ71403.1]; APZ20_01575 [ALZ70395.1]; APZ20_22460 [ALZ73815.1]
GH43+CBM91 (1): APZ20_01640 [ALZ73923.1]
GH51 (1): APZ20_16795 [ALZ72894.1]
GH53 (1): APZ20_02480 (fragment) [ALZ70540.1]
GH67 (1): APZ20_01655 [ALZ70409.1]
GH73 (1): APZ20_11630 (FlgJ) [ALZ72037.1]
GH77 (1): APZ20_00510 [ALZ70227.1]
GH84 (1): APZ20_00925 [ALZ70295.1]
GH92 (1): APZ20_14710 [ALZ72555.1]
GH94 (1): APZ20_21995 [ALZ74292.1]
GH95 (2): APZ20_08830 (fragment) [ALZ71577.1]; APZ20_08825 (fragment) [ALZ71576.1]
GH98+CBM35 (1): APZ20_04595 [ALZ70895.1]
GH103 (2): APZ20_03775 [ALZ70763.1]; APZ20_22240 [ALZ73779.1]
GH104 (2): APZ20_08695 (fragment) [ALZ71557.1]; APZ20_08700 (fragment) [ALZ71558.1]
GH115 (1): APZ20_21990 [ALZ73742.1]
GH121 (1): APZ20_07765 [ALZ71402.1]
GH125 (1): APZ20_14705 [ALZ72554.1]
GH144 (1): APZ20_11115 [ALZ71950.1]
GH146 (1): APZ20_07800 [ALZ71407.1]
GH186 (1): APZ20_01045 [ALZ70315.1]
GHnc (3): APZ20_00420 [ALZ70212.1]; APZ20_19105 [ALZ73268.1]; APZ20_03780 [ALZ70764.1]
GT1 (1): APZ20_13520 (fragment) [ALZ72351.1]
GT2 (9): APZ20_20155 [ALZ73446.1]; APZ20_14510 [ALZ72519.1]; APZ20_21365 [ALZ73640.1]; APZ20_08410 [ALZ71510.1]; APZ20_03520 [ALZ70719.1]; APZ20_19210 [ALZ73288.1]; APZ20_03980 [ALZ70799.1]; APZ20_20670 [ALZ73526.1]; APZ20_21155 [ALZ73604.1]
GT2+GT2 (1): APZ20_11740 [ALZ72059.1]
GT2+GTnc (1): APZ20_14855 [ALZ72578.1]
GT4 (6): APZ20_18365 [ALZ73153.1]; APZ20_08440 [ALZ71514.1]; APZ20_19590 (fragment) [ALZ73354.1]; APZ20_07480 [ALZ71360.1]; APZ20_08445 [ALZ71515.1]; APZ20_18945 [ALZ73243.1]
GT5 (1): APZ20_00495 [ALZ70224.1]
GT9 (1): APZ20_18105 [ALZ73118.1]
GT19 (1): APZ20_13770 [ALZ74143.1]
GT20 (1): APZ20_15420 [ALZ72672.1]
GT25 (1): APZ20_03110 [ALZ70653.1]
GT26 (1): APZ20_07505 [ALZ71365.1]
GT28 (1): APZ20_04405 [ALZ70864.1]
GT30 (1): APZ20_18930 [ALZ73240.1]
GT32 (1): APZ20_09390 [ALZ71673.1]
GT41 (1): APZ20_05225 [ALZ71000.1]
GT51 (3): APZ20_14515 [ALZ72520.1]; APZ20_17650 [ALZ73044.1]; APZ20_14850 [ALZ72577.1]
GT70 (1): APZ20_07495 [ALZ71363.1]
GT94 (1): APZ20_07485 [ALZ71361.1]
GT119 (2): APZ20_04400 [ALZ70863.1]; APZ20_03720 [ALZ70754.1]
GT121 (2): APZ20_20675 [ALZ73527.1]; APZ20_18940 [ALZ73242.1]
GTnc (2): APZ20_04165 [ALZ70825.1]; APZ20_19235 [ALZ73293.1]
PL1 (1): APZ20_19395 [ALZ73320.1]
PL4 (1): APZ20_17995 [ALZ73101.1]
PL9 (1): APZ20_10565 (fragment) [ALZ71860.1]
CE4 (1): APZ20_01925 [ALZ70454.1]
CE4+GH153 (1): APZ20_03985 [ALZ70800.1]
CE8 (1): APZ20_12205 [ALZ72140.1]
CE9 (1): APZ20_03970 [ALZ70797.1]
CE11 (1): APZ20_04435 [ALZ70870.1]
CE12 (1): APZ20_22355 (fragment) [ALZ73797.1]
CE20 (1): APZ20_01650 [ALZ70408.1]
CBM48+GH13 (5): APZ20_00525 [ALZ70230.1]; APZ20_00850 [ALZ70283.1]; APZ20_00500 [ALZ70225.1]; APZ20_00505 [ALZ70226.1]; APZ20_06655 [ALZ71227.1]
CBM50 (2): APZ20_20700 [ALZ73532.1]; APZ20_08590 [ALZ74057.1]

Together, these records describe Xanthomonas oryzae pv. oryzae PXO83.